Target: Erp29
Organism: Rattus norvegicus (translated from human by orthology)
Evidence: text mining, prediction, high-throughput screens or automatic expansion of pathway diagrams; not curated as such by hand
Identifier: P52555
Protein name: Endoplasmic reticulum resident protein 29

Text-mined or predicted regulation:
Transcription factors without a cited paper, each regulates transcription of Erp29: A0A8I5ZMQ8 [PAZAR, DoRothEA confidence D]; Atf3, Batf, E2f4, E2f6, Max, Nfe2, Spi1, Usf2 [ENCODE-proximal]; Irf2, Srebf1 [ReMap, DoRothEA confidence D]